MapMan bin: Secondary metabolism > terpenoids > carotenoid biosynthesis > apocarotenoids > class-CCD1 carotenoid cleavage dioxygenase
Species: Salvia bowleyana
Database: MapMan bin assignment (PLAZA 5.0)
Identifier: 9.1.6.3.1
Parent bin: Secondary metabolism > terpenoids > carotenoid biosynthesis > apocarotenoids

Genes assigned to this bin (3):
- SalBow5G2570
- SalBow5G2984
- SalBow5G5576
